Organism: Usitatibacter rugosus. Proteins placed by automatic annotation (unreviewed entries).

Member: dTDP-4-dehydrorhamnose 3,5-epimerase (EC 5.1.3.13). Genes: rmlC (DSM104443_00062, A0A6M4GTR0), rfbC (DSM104443_03773, A0A6M4GZL2)
  dTDP-4-dehydro-6-deoxy-alpha-D-glucose = dTDP-4-dehydro-beta-L-rhamnose [RHEA:16969]
Member: dTDP-4-dehydrorhamnose reductase (EC 1.1.1.133). Genes: rmlD (DSM104443_00063, A0A6M4GQF2)
  dTDP-beta-L-rhamnose + NADP(+) = dTDP-4-dehydro-beta-L-rhamnose + NADPH + H(+) [RHEA:21796]

Pathway: dTDP-L-rhamnose biosynthesis (carbohydrate biosynthesis) in Usitatibacter rugosus.
